MapMan bin: Chromatin organisation > post-translational histone modification > histone acetylation > NuA4 histone acetyltransferase complex > helicase component RVB
Species: Solanum lycopersicum
Database: MapMan bin assignment (PLAZA 5.0)
Identifier: 12.3.1.1.4
Parent bin: Chromatin organisation > post-translational histone modification > histone acetylation > NuA4 histone acetyltransferase complex

Genes assigned to this bin (3):
- LOC101256745 (ruvB-like protein 1)
- LOC101262595 (uncharacterized LOC101262595)
- Solyc06g062350.4
